28119.4 (emmamglass/ProbioticsAndWomensHealth): D-Glutamine and D-glutamate metabolism
Organism: Bacteroides zoogleoformans
3 reactions and 3 genes.
The model file names no subsystems; reactions are grouped by the subsystem or pathway that their identifiers have in BiGG, VMH, KEGG or MetaCyc, so a group may be only a fragment of its pathway.
Identifiers like bzg:C4H11_08630 are KEGG genes, often of other species, which seem to stand in for this genome's matching genes.

- L-Glutamate ⇌ D-Glutamate in the cytosol. Glutamate Racemase (EC 5.1.1.3), encoded by bzg:C4H11_08630.
- UDP-N-acetylmuramoyl-L-alanine + ATP + D-Glutamate → UDP-N-acetylmuramoyl-L-alanyl-D-glutamate + ADP + Phosphate + H+ in the cytosol. UDP-N-acetylmuramoyl-L-alanine:D-glutamate ligase(ADP-forming) (EC 6.3.2.9), encoded by bzg:C4H11_07210.
- ATP + L-Alanine + UDP-MurNAc → ADP + Phosphate + H+ + UDP-N-acetylmuramoyl-L-alanine in the cytosol. UDP-N-acetylmuramate:L-alanine ligase (ADP-forming) (EC 6.3.2.8), encoded by bzg:C4H11_07195.